RNA polymerase - Megamonas funiformis
KEGG pathway mfun03020
Organism: Megamonas funiformis (Prokaryotes > Bacteria > other Bacillota > Megamonas)
The steps and any description are KEGG's general ones. This genome's genes are matched to them by orthology.
Class: Genetic Information Processing > Transcription

Genes
rpoB (GXM21_02600): DNA-directed RNA polymerase subunit beta [K03043; EC 2.7.7.6]
rpoC (GXM21_02605): DNA-directed RNA polymerase subunit beta' [K03046; EC 2.7.7.6]
GXM21_02120: DNA-directed RNA polymerase subunit alpha [K03040; EC 2.7.7.6]
GXM21_06705: DNA-directed RNA polymerase subunit omega [K03060; EC 2.7.7.6]
rpoE (GXM21_02845): DNA-directed RNA polymerase subunit delta [K03048]
